Serine biosynthesis in Parazoarcus communis TSPY31

Genome GCF_003111645.1 (Betaproteobacteria); 4 of 4 orthologous groups present.

- SerA, Phosphoglycerate dehydrogenase (COG0111; EC 1.1.1.95): CEW83_RS03000 (WP_234418970.1, 318 aa), CEW83_RS07345 (WP_108948765.1, 309 aa), CEW83_RS08360 (WP_199915242.1, 309 aa)
  (2R)-3-phosphoglycerate + NAD(+) = 3-phosphooxypyruvate + NADH + H(+)
- SerC, Phosphoserine aminotransferase (COG1932; EC 2.6.1.52): CEW83_RS00535 (WP_108947599.1, 365 aa)
  (1) O-phospho-L-serine + 2-oxoglutarate = 3-phosphooxypyruvate + L-glutamate. (2) 4-(phosphooxy)-L-threonine + 2-oxoglutarate = (R)-3-hydroxy-2-oxo-4-phosphooxybutanoate + L-glutamate
- SerB, Phosphoserine phosphatase (COG0560; EC 3.1.3.3): CEW83_RS04670 (WP_108948296.1, 277 aa), CEW83_RS10240 (WP_108949249.1, 220 aa), CEW83_RS11495 (WP_108949464.1, 220 aa), CEW83_RS17175 (WP_108950429.1, 203 aa)
  (1) O-phospho-L-serine + H2O = L-serine + phosphate. (2) O-phospho-D-serine + H2O = D-serine + phosphate
- GlyA, Glycine/serine hydroxymethyltransferase (COG0112; EC 2.1.2.1): CEW83_RS20800 (WP_108951069.1, 416 aa)
  (6R)-5,10-methylene-5,6,7,8-tetrahydrofolate + glycine + H2O = (6S)-5,6,7,8-tetrahydrofolate + L-serine
